One subsystem of EMBL GEMs Psychroflexus torquis ATCC 700755, a genome-scale metabolic model of Psychroflexus torquis ATCC 700755: 3 reactions and 3 genes.
The model file names no subsystems; reactions are grouped by the subsystem or pathway that their identifiers have in BiGG, VMH, KEGG or MetaCyc, so a group may be only a fragment of its pathway.

1. FMN reductase  NADPH dependent
   FMN + H+ + NADPH -> NADP+ + Flavin mononucleotide reduced  (cytosol)

2. Menaquinol oxidase  71 protons
   2 H+ [cytosol] + 0.5 O2 [cytosol] + Menaquinol 7 [cytosol] -> H2O [cytosol] + 2 H+ [extracellular space] + Menaquinone 7 [cytosol]
   Genes: WP_015023316.1 and WP_015023317.1

3. NADH dehydrogenase  Menaquinone 7  no proton
   H+ + NADH + Menaquinone 7 -> NAD+ + Menaquinol 7  (cytosol)
   Genes: WP_015022804.1

Genes: WP_015023316.1, WP_015023317.1, WP_015022804.1

Subsystem: Membrane bioenergetics